Pathway: D-Amino acid metabolism - Fusarium venenatum
KEGG pathway fvn00470
Organism: Fusarium venenatum (Eukaryotes > Fungi > Ascomycetes > Sordariomycetes)
Derived from the reference map by orthology, which does not show that the pathway is active here.
Class: Metabolism > Metabolism of other amino acids

[Reactions]
* cis-4-Hydroxy-D-proline => 1-Pyrroline-4-hydroxy-2-carboxylate. cis-4-Hydroxy-D-proline + Oxygen <=> 1-Pyrroline-4-hydroxy-2-carboxylate + Hydrogen peroxide (R04221, EC 1.4.3.3). Catalysed by D-amino-acid oxidase: FVRRES_02071, FVRRES_04689, FVRRES_07817, FVRRES_13063.
* D-Arginine => D-Ornithine. D-Arginine + H2O <=> D-Ornithine + Urea (R02458, EC 3.5.3.10). Catalysed by guanidinobutyrase / D-arginase: FVRRES_02595, FVRRES_08781.
* D-Ornithine => 5-Amino-2-oxopentanoic acid. D-Ornithine + H2O + Oxygen <=> 5-Amino-2-oxopentanoic acid + Ammonia + Hydrogen peroxide (R02457, EC 1.4.3.3). Catalysed by D-amino-acid oxidase: FVRRES_02071, FVRRES_04689, FVRRES_07817, FVRRES_13063.
* D-Arginine => 5-Guanidino-2-oxopentanoate. D-Arginine + H2O + Oxygen <=> 5-Guanidino-2-oxopentanoate + Ammonia + Hydrogen peroxide (R02923, EC 1.4.3.3). Catalysed by D-amino-acid oxidase: FVRRES_02071, FVRRES_04689, FVRRES_07817, FVRRES_13063.
* D-Serine <=> Pyruvate. D-Serine <=> Pyruvate + Ammonia (R00221, EC 4.3.1.18). Catalysed by D-serine ammonia-lyase: FVRRES_02863.
* D-Proline => 1-Pyrroline-2-carboxylate. D-Proline + Oxygen <=> 1-Pyrroline-2-carboxylate + Hydrogen peroxide (R02894, EC 1.4.3.3). Catalysed by D-amino-acid oxidase: FVRRES_02071, FVRRES_04689, FVRRES_07817, FVRRES_13063.
